MapMan bin: Chromatin organisation > DNA methylation > RNA-directed DNA methylation (RdDM) pathway > ssRNA polymerase (RDR2)
Species: Aquilegia oxysepala
Database: MapMan bin assignment (PLAZA 5.0)
Identifier: 12.5.1.9
Parent bin: Chromatin organisation > DNA methylation > RNA-directed DNA methylation (RdDM) pathway

Genes assigned to this bin (1):
- Aqoxy3G03044
